Organism: Durio zibethinus
Source: MapMan bin assignment (PLAZA 5.0)

Genes assigned to this bin (1):
- Duzib235G0097

MapMan bin: Protein biosynthesis > organelle machinery > mitochondrial ribosome > large ribosomal subunit proteome > component mtRPL20
Identifier: 17.7.1.1.19
Parent bin: Protein biosynthesis > organelle machinery > mitochondrial ribosome > large ribosomal subunit proteome
